Secondary metabolism > phenolics > flavonoid biosynthesis > polyketide/acetate pathway > enoyl-CoA hydratase (ECH)
Zea mays, MapMan bin assignment (PLAZA 5.0)

Identifier: 9.2.2.1.1
Parent bin: Secondary metabolism > phenolics > flavonoid biosynthesis > polyketide/acetate pathway

Genes assigned to this bin (1):
- LOC100283920 (3-hydroxyisobutyryl-CoA hydrolase/ catalytic)
